A KEGG organism pathway
Organism: Pandoraea oxalativorans (Prokaryotes > Bacteria > Betaproteobacteria > Pandoraea)
Derived from the reference map by orthology, which does not show that the pathway is active here.

[Reaction sequence 1]
1. L-Glutamate => gamma-L-Glutamyl-L-cysteine. ATP + L-Glutamate + L-Cysteine <=> ADP + Orthophosphate + gamma-L-Glutamyl-L-cysteine (R00894, EC 6.3.2.2). Catalysed by glutamate---cysteine ligase: MB84_07045, MB84_19025; glutamate---cysteine ligase / carboxylate-amine ligase: MB84_04545.
2. gamma-L-Glutamyl-L-cysteine => Glutathione. ATP + gamma-L-Glutamyl-L-cysteine + Glycine <=> ADP + Orthophosphate + Glutathione (R00497, EC 6.3.2.3). Catalysed by glutathione synthase: MB84_07055.

[Further reactions]
* 5-Oxoproline => L-Glutamate. ATP + 5-Oxoproline + 2 H2O <=> ADP + Orthophosphate + L-Glutamate (R00251, EC 3.5.2.9). Catalysed by 5-oxoprolinase (ATP-hydrolysing): MB84_03450; 5-oxoprolinase (ATP-hydrolysing) subunit A: MB84_06025; 5-oxoprolinase (ATP-hydrolysing) subunit B: MB84_06035; 5-oxoprolinase (ATP-hydrolysing) subunit C: MB84_06030.
* NADPH + Glutathione disulfide => NADP+ + Glutathione. 2 Glutathione + NADP+ <=> Glutathione disulfide + NADPH + H+ (R00115, EC 1.8.1.7). Catalysed by glutathione reductase (NADPH): MB84_15955.
* Glutathione => Glutathione disulfide. Hydrogen peroxide + 2 Glutathione <=> Glutathione disulfide + 2 H2O (R00274, EC 1.11.1.9). Catalysed by glutathione peroxidase: MB84_10475, MB84_24545.
* Glutathione => Cys-Gly + L-Glutamate. Glutathione + H2O <=> Cys-Gly + L-Glutamate (R00494, EC 3.4.19.13). Catalysed by gamma-glutamyltranspeptidase / glutathione hydrolase: MB84_09745, MB84_09670.
* Cys-Gly => Glycine + L-Cysteine. Cys-Gly + H2O <=> L-Cysteine + Glycine (R00899, EC 3.4.11.1, 3.4.11.2). Catalysed by leucyl aminopeptidase: MB84_10655; aminopeptidase N: MB84_21690.
* Glutathione + L-Amino acid => (5-L-Glutamyl)-L-amino acid + Cys-Gly. Glutathione + L-Amino acid <=> Cys-Gly + (5-L-Glutamyl)-L-amino acid (R01262, EC 2.3.2.2). Catalysed by gamma-glutamyltranspeptidase / glutathione hydrolase: MB84_09745, MB84_09670.
* RX + Glutathione => R-S-Glutathione. RX + Glutathione <=> Halide + R-S-Glutathione (R03522, EC 2.5.1.18). Catalysed by glutathione S-transferase: MB84_05030, MB84_06310, MB84_08545, MB84_09205, MB84_13645, MB84_06055, MB84_07810.
* R-S-Glutathione => R-S-Cysteinylglycine + L-Glutamate. R-S-Glutathione + H2O <=> R-S-Cysteinylglycine + L-Glutamate (R03916, EC 2.3.2.2). Catalysed by gamma-glutamyltranspeptidase / glutathione hydrolase: MB84_09745, MB84_09670.
* R-S-Cysteinylglycine => S-Substituted L-cysteine + Glycine. R-S-Cysteinylglycine + H2O <=> S-Substituted L-cysteine + Glycine (R04951, EC 3.4.11.1, 3.4.11.2). Catalysed by leucyl aminopeptidase: MB84_10655; aminopeptidase N: MB84_21690.
* Glutathione <=> Cys-Gly + 5-Oxoproline (R11861, EC 4.3.2.7). Catalysed by glutathione-specific gamma-glutamylcyclotransferase: MB84_01065.
* NADP+ => NADPH. Isocitrate + NADP+ <=> 2-Oxoglutarate + CO2 + NADPH + H+ (R00267, EC 1.1.1.42). Catalysed by isocitrate dehydrogenase: MB84_21455, MB84_24130.
* NADP+ => NADPH. beta-D-Glucose 6-phosphate + NADP+ <=> D-Glucono-1,5-lactone 6-phosphate + NADPH + H+ (R02736, EC 1.1.1.363, 1.1.1.49). Catalysed by glucose-6-phosphate 1-dehydrogenase: MB84_10295.
* Putrescine => Spermidine. S-Adenosylmethioninamine + Putrescine <=> 5'-Methylthioadenosine + Spermidine (R01920, EC 2.5.1.16). Catalysed by spermidine synthase: MB84_01255, MB84_16380.
* Cadaverine => Aminopropylcadaverine. S-Adenosylmethioninamine + Cadaverine <=> 5'-Methylthioadenosine + Aminopropylcadaverine (R08359, EC 2.5.1.16). Catalysed by spermidine synthase: MB84_01255, MB84_16380.

The pathway described above: Glutathione metabolism - Pandoraea oxalativorans
KEGG pathway pox00480
Class: Metabolism > Metabolism of other amino acids

[Modules complete in this genome]
* Glutathione biosynthesis, glutamate => glutathione (M00118)
